RNA biosynthesis > RNA polymerase II-dependent transcription > transcription co-activation > TFIId complex > component TAF2
Oryza sativa Kitaake, MapMan bin assignment (PLAZA 5.0)

Identifier: 15.3.4.2.3
Parent bin: RNA biosynthesis > RNA polymerase II-dependent transcription > transcription co-activation > TFIId complex

Genes assigned to this bin (1):
- OsKitaake09g095800
